Glycogen biosynthesis in Enterocloster bolteae 90A9

Class: Glycan biosynthesis. Proteins placed by automatic annotation (unreviewed entries).

Member: glucose-1-phosphate adenylyltransferase (EC 2.7.7.27). Genes: glgC (HMPREF1085_04422, R0BEX9), glgC (HMPREF1085_01864, R0C3F8)
  alpha-D-glucose 1-phosphate + ATP + H(+) = ADP-alpha-D-glucose + diphosphate [RHEA:12120]
Member: starch synthase (EC 2.4.1.21). Genes: glgA (HMPREF1085_02444, R0C371)
  [(1->4)-alpha-D-glucosyl](n) + ADP-alpha-D-glucose = [(1->4)-alpha-D-glucosyl](n+1) + ADP + H(+) [RHEA:18189]
Other members. Genes: glgB (HMPREF1085_04368, R0A5P4), glgB (HMPREF1085_03831, R0A7L4)
